# Homologous recombination - Polynucleobacter wuianus
KEGG pathway pwu03440
Organism: Polynucleobacter wuianus (Prokaryotes > Bacteria > Betaproteobacteria > Polynucleobacter)
The steps and any description are KEGG's general ones. This genome's genes are matched to them by orthology.
Class: Genetic Information Processing > Replication and repair

Homologous recombination (HR) is essential for the accurate repair of DNA double-strand breaks (DSBs), potentially lethal lesions. HR takes place in the late S-G2 phase of the cell cycle and involves the generation of a single-stranded region of DNA, followed by strand invasion, formation of a Holliday junction, DNA synthesis using the intact strand as a template, branch migration and resolution. It is investigated that RecA/Rad51 family proteins play a central role. The breast cancer susceptibility protein Brca2 and the RecQ helicase BLM (Bloom syndrome mutated) are tumor suppressors that maintain genome integrity, at least in part, through HR.

## Genes
A8O14_02560: single-stranded-DNA-specific exonuclease RecJ [K07462; EC 3.1.-.-]
A8O14_10625: single-stranded DNA-binding protein [K03111]
A8O14_02070: DNA repair protein RecO [K03584]
A8O14_03855: recombination protein RecR [K06187]
A8O14_10110: recombinase RecA [K03553]
A8O14_09525: DNA polymerase I [K02335; EC 2.7.7.7]
A8O14_10500: Holliday junction DNA helicase RuvA [K03550]
A8O14_10505: Holliday junction DNA helicase RuvB [K03551; EC 5.6.2.4]
A8O14_10495: crossover junction endodeoxyribonuclease RuvC [K01159; EC 3.1.21.10]
A8O14_09915: ATP-dependent DNA helicase RecG [K03655; EC 5.6.2.4]
A8O14_07410: DNA polymerase III subunit alpha [K02337; EC 2.7.7.7]
A8O14_00010: DNA polymerase III subunit beta [K02338; EC 2.7.7.7]
A8O14_03845: DNA polymerase III, subunit gamma and tau [K02343; EC 2.7.7.7]
A8O14_01260: DNA polymerase III subunit delta [K02340; EC 2.7.7.7]
A8O14_05205: DNA polymerase III subunit delta' [K02341; EC 2.7.7.7]
A8O14_04845: DNA polymerase III subunit epsilon [K02342; EC 2.7.7.7]
A8O14_08825: ethanolamine utilization protein [K02342; EC 2.7.7.7]
A8O14_09265: ethanolamine utilization protein [K02342; EC 2.7.7.7]
A8O14_07320: DNA polymerase III subunit chi [K02339; EC 2.7.7.7]
A8O14_00130: primosomal protein N' [K04066; EC 5.6.2.4]
A8O14_02140: primosomal replication protein N [K02686]
